Hydrogen sulfide biosynthesis in Croceicoccus naphthovorans

Class: Sulfur metabolism. Proteins placed by automatic annotation (unreviewed entries).

Sub-pathway: sulfite from sulfate
Step 1 of 3: sulfate adenylyltransferase (EC 2.7.7.4); adenylyl-sulfate kinase (EC 2.7.1.25). Genes: cysC (AB433_04000, A0A0G3XDR0)
  sulfate + ATP + H(+) = adenosine 5'-phosphosulfate + diphosphate [RHEA:18133]
  adenosine 5'-phosphosulfate + ATP = 3'-phosphoadenylyl sulfate + ADP + H(+) [RHEA:24152]

Sub-pathway: hydrogen sulfide from sulfite (NADPH route)
Step 1 of 1: assimilatory sulfite reductase (NADPH) (EC 1.8.1.2). Genes: AB433_02645 (A0A0G3XD66), cysI (AB433_02650, A0A0G3XFI5), AB433_04410 (A0A0G3XG74)
  hydrogen sulfide + 3 NADP(+) + 3 H2O = sulfite + 3 NADPH + 4 H(+) [RHEA:13801]
